Path2Models BMID000000141028: Lysine degradation
Organism: Arthroderma benhamiae (strain ATCC MYA-4681 / CBS 112371)
17 reactions and 20 genes.
The model assigns no subsystems; reactions are grouped by the KEGG pathway of their KEGG reaction, so a group may be only a fragment of its pathway. Arrows are two-way because the pipeline did not curate directions.

1. (S)-3-Hydroxybutanoyl-CoA hydro-lyase (MNXR1863_i), EC 4.2.1.-, 4.2.1.116, 4.2.1.17, 4.2.1.55
   H2O + crotonoyl-CoA(4-) <=> (S)-3-hydroxybutanoyl-CoA(4-)  (intracellular)
   Genes: ARB_06519
   KEGG R03026

2. (S)-3-Hydroxybutanoyl-CoA:NAD+ oxidoreductase (MNXR2899_i), EC 1.1.1.157, 1.1.1.211, 1.1.1.35
   H(+) + NADH(2-) + acetoacetyl-CoA(4-) <=> (S)-3-hydroxybutanoyl-CoA(4-) + NAD(+)  (intracellular)
   Genes: ARB_03702
   KEGG R01975

3. N6-(L-1,3-Dicarboxypropyl)-L-lysine:NAD+ oxidoreductase (L-lysine-forming) (MNXR4761_i), EC 1.5.1.7
   H2O + L-saccharopine + NAD(+) <=> H(+) + NADH(2-) + 2-oxoglutarate + L-lysinium(1+)  (intracellular)
   Genes: ARB_05726
   KEGG R00715

4. L-2-aminoadipate:2-oxoglutarate aminotransferase (MNXR30562_i), EC 2.6.1.39
   2-oxoglutarate + L-2-aminoadipate <=> 2-oxoadipate(2-) + L-glutamate  (intracellular)
   Genes: ARB_01306
   KEGG R01939

5. 2-Oxoadipate:lipoamde 2-oxidoreductase(decarboxylating and acceptor-succinylating) (MNXR48472_i), EC 1.2.4.2
   2 H(+) + 2-oxoadipate(2-) + Enzyme N6-(lipoyl)lysine <=> CO(2) + [Dihydrolipoyllysine-residue succinyltransferase] S-glutaryldihydrolipoyllysine  (intracellular)
   Genes: ARB_00375
   KEGG R01940

6. Glutaryl-CoA:dihydrolipoamide S-succinyltransferase (MNXR15077_i), EC 2.3.1.61
   dihydrolipoylprotein + glutaryl-CoA(5-) <=> CoA + [Dihydrolipoyllysine-residue succinyltransferase] S-glutaryldihydrolipoyllysine  (intracellular)
   Genes: ARB_02549
   KEGG R02571

7. N6-(L-1,3-Dicarboxypropyl)-L-lysine:NADP+ oxidoreductase (MNXR32358_i), EC 1.5.1.10, 1.5.1.9
   H2O + L-saccharopine + NADP(+) <=> H(+) + allysine zwitterion + NADPH + L-glutamate  (intracellular)
   Genes: ARB_02329
   KEGG R02315

8. L-2-Aminoadipate-6-semialdehyde:NAD+ 6-oxidoreductase (MNXR321_i), EC 1.2.1.-, 1.2.1.31
   H2O + allysine zwitterion + NAD(+) <=> 2 H(+) + NADH(2-) + L-2-aminoadipate  (intracellular)
   Genes: ARB_02279
   KEGG R03102

9. L-2-Aminoadipate-6-semialdehyde:NADP+ 6-oxidoreductase (MNXR5503_i), EC 1.2.1.31
   H2O + allysine zwitterion + NADP(+) <=> 2 H(+) + L-2-aminoadipate + NADPH  (intracellular)
   Genes: ARB_02279
   KEGG R03103

10. 4-Trimethylammoniobutanal:NAD+ 1-oxidoreductase (MNXR6959_i), EC 1.2.1.3, 1.2.1.47
   H2O + NAD(+) + 4-trimethylammoniobutanal <=> 2 H(+) + NADH(2-) + 4-(trimethylammonio)butanoate  (intracellular)
   Genes: ARB_01730
   KEGG R03283

11. N6-(L-1,3-Dicarboxypropyl)-L-lysine:NAD+ oxidoreductase (MNXR32776_i), EC 1.5.1.9
   H2O + L-saccharopine + NAD(+) <=> H(+) + NADH(2-) + allysine zwitterion + L-glutamate  (intracellular)
   Genes: ARB_02329
   KEGG R02313

12. Butanoyl-CoA:(acceptor) 2,3-oxidoreductase (MNXR410_i), EC 1.3.1.44, 1.3.8.1, 1.3.99.2
   H(+) + NADH(2-) + crotonoyl-CoA(4-) <=> butanoyl-CoA + NAD(+)  (intracellular)
   Genes: ARB_01517 or ARB_04063 or ARB_08051
   KEGG R01171

13. N6-(L-1,3-Dicarboxypropyl)-L-lysine:NADP+ oxidoreductase (L-lysine-forming) (MNXR4762_i), EC 1.5.1.7, 1.5.1.8
   H2O + L-saccharopine + NADP(+) <=> H(+) + 2-oxoglutarate + NADPH + L-lysinium(1+)  (intracellular)
   Genes: ARB_05726
   KEGG R00716

14. Acetyl-CoA:acetyl-CoA C-acetyltransferase (MNXR341_i), EC 2.3.1.16, 2.3.1.9
   CoA + acetoacetyl-CoA(4-) <=> 2 acetyl-CoA(4-)  (intracellular)
   Genes: ARB_01557 or ARB_06392
   KEGG R00238

15. S-adenosyl-L-methionine:cytochrome-c-L-lysine N6-methyltransferase (MNXR3350_i), EC 2.1.1.43, 2.1.1.59, 2.1.1.60
   S-adenosyl-L-homocysteine + Protein N6,N6,N6-trimethyl-L-lysine <=> S-adenosyl-L-methionine + protein N6,N6-dimethyl-L-lysine  (intracellular)
   Genes: ARB_00972 or ARB_02816 or ARB_04392 or ARB_04917 or ARB_07003 or ARB_07287
   KEGG R04867

16. S-adenosyl-L-methionine:cytochrome-c-L-lysine N6-methyltransferase (MNXR59727_i), EC 2.1.1.43, 2.1.1.59, 2.1.1.60
   S-adenosyl-L-homocysteine + protein N6,N6-dimethyl-L-lysine <=> S-adenosyl-L-methionine + Protein N6-methyl-L-lysine  (intracellular)
   Genes: ARB_00972 or ARB_02816 or ARB_04392 or ARB_04917 or ARB_07003 or ARB_07287
   KEGG R04866

17. R03875 (MNXR59554_i), EC 2.1.1.43, 2.1.1.59, 2.1.1.60
   H(+) + S-adenosyl-L-homocysteine + Protein N6-methyl-L-lysine <=> S-adenosyl-L-methionine + Protein lysine  (intracellular)
   Genes: ARB_00972 or ARB_02816 or ARB_04392 or ARB_04917 or ARB_07003 or ARB_07287
   KEGG R03875